Organism: Massilia violaceinigra. Proteins placed by automatic annotation (unreviewed entries).

Sub-pathway: IMP from 5-formamido-1-(5-phospho-D-ribosyl)imidazole-4-carboxamide
Step 1 of 1: IMP cyclohydrolase (EC 3.5.4.10); phosphoribosylaminoimidazolecarboxamide formyltransferase (EC 2.1.2.3). Genes: purH (CR152_07135, A0A2D2DH42)
  IMP + H2O = 5-formamido-1-(5-phospho-D-ribosyl)imidazole-4-carboxamide [RHEA:18445]
  (6R)-10-formyltetrahydrofolate + 5-amino-1-(5-phospho-beta-D-ribosyl)imidazole-4-carboxamide = 5-formamido-1-(5-phospho-D-ribosyl)imidazole-4-carboxamide + (6S)-5,6,7,8-tetrahydrofolate [RHEA:22192]

Sub-pathway: N(1)-(5-phospho-D-ribosyl)glycinamide from 5-phospho-alpha-D-ribose 1-diphosphate
Step 1 of 2: amidophosphoribosyltransferase (EC 2.4.2.14). Genes: purF (CR152_16370, A0A2D2DLV3)
  5-phospho-beta-D-ribosylamine + L-glutamate + diphosphate = 5-phospho-alpha-D-ribose 1-diphosphate + L-glutamine + H2O [RHEA:14905]
Step 2 of 2: phosphoribosylamine--glycine ligase (EC 6.3.4.13). Genes: purD (CR152_13425, A0A2D2DKA8)
  5-phospho-beta-D-ribosylamine + glycine + ATP = N(1)-(5-phospho-beta-D-ribosyl)glycinamide + ADP + phosphate + H(+) [RHEA:17453]

Sub-pathway: N(2)-formyl-N(1)-(5-phospho-D-ribosyl)glycinamide from N(1)-(5-phospho-D-ribosyl)glycinamide (10-formyl THF route)
Step 1 of 1: phosphoribosylglycinamide formyltransferase 1 (EC 2.1.2.2). Genes: purN (CR152_14130, A0A2D2DKM5)
  N(1)-(5-phospho-beta-D-ribosyl)glycinamide + (6R)-10-formyltetrahydrofolate = N(2)-formyl-N(1)-(5-phospho-beta-D-ribosyl)glycinamide + (6S)-5,6,7,8-tetrahydrofolate + H(+) [RHEA:15053]

Sub-pathway: 5-amino-1-(5-phospho-D-ribosyl)imidazole from N(2)-formyl-N(1)-(5-phospho-D-ribosyl)glycinamide
Step 1 of 2: phosphoribosylformylglycinamidine synthase (EC 6.3.5.3). Genes: purL (CR152_24115, A0A2D2DQL1)
  N(2)-formyl-N(1)-(5-phospho-beta-D-ribosyl)glycinamide + L-glutamine + ATP + H2O = 2-formamido-N(1)-(5-O-phospho-beta-D-ribosyl)acetamidine + L-glutamate + ADP + phosphate + H(+) [RHEA:17129]
Step 2 of 2: phosphoribosylformylglycinamidine cyclo-ligase (EC 6.3.3.1). Genes: purM (CR152_10885, A0A2D2DV39)
  2-formamido-N(1)-(5-O-phospho-beta-D-ribosyl)acetamidine + ATP = 5-amino-1-(5-phospho-beta-D-ribosyl)imidazole + ADP + phosphate + H(+) [RHEA:23032]

Sub-pathway: 5-amino-1-(5-phospho-D-ribosyl)imidazole-4-carboxylate from 5-amino-1-(5-phospho-D-ribosyl)imidazole (N5-CAIR route)
Step 1 of 2: 5-(carboxyamino)imidazole ribonucleotide synthase (EC 6.3.4.18). Genes: purK (CR152_11180, A0A2D2DJ62)
  5-amino-1-(5-phospho-beta-D-ribosyl)imidazole + hydrogencarbonate + ATP = 5-carboxyamino-1-(5-phospho-D-ribosyl)imidazole + ADP + phosphate + 2 H(+) [RHEA:19317]
Step 2 of 2: 5-(carboxyamino)imidazole ribonucleotide mutase (EC 5.4.99.18). Genes: purE (CR152_11175, A0A2D2DJ58)
  5-carboxyamino-1-(5-phospho-D-ribosyl)imidazole + H(+) = 5-amino-1-(5-phospho-D-ribosyl)imidazole-4-carboxylate [RHEA:13193]

Sub-pathway: 5-amino-1-(5-phospho-D-ribosyl)imidazole-4-carboxamide from 5-amino-1-(5-phospho-D-ribosyl)imidazole-4-carboxylate
Step 1 of 2: phosphoribosylaminoimidazolesuccinocarboxamide synthase (EC 6.3.2.6). Genes: purC (CR152_11170, A0A2D2DJ81)
  5-amino-1-(5-phospho-D-ribosyl)imidazole-4-carboxylate + L-aspartate + ATP = (2S)-2-[5-amino-1-(5-phospho-beta-D-ribosyl)imidazole-4-carboxamido]succinate + ADP + phosphate + 2 H(+) [RHEA:22628]

Sub-pathway: formate from 10-formyl-5,6,7,8-tetrahydrofolate
Step 1 of 1: formyltetrahydrofolate deformylase (EC 3.5.1.10). Genes: purU (CR152_29160, A0A2D2DW29)
  (6R)-10-formyltetrahydrofolate + H2O = (6S)-5,6,7,8-tetrahydrofolate + formate + H(+) [RHEA:19833]

Pathway: IMP biosynthesis via de novo pathway (purine metabolism) in Massilia violaceinigra.
